L-histidine biosynthesis in Cercospora zeae-maydis SCOH1-5

Class: Amino-acid biosynthesis. Proteins placed by automatic annotation (unreviewed entries).

Sub-pathway: L-histidine from 5-phospho-alpha-D-ribose 1-diphosphate
Step 1 of 9: ATP phosphoribosyltransferase (EC 2.4.2.17). Genes: CERZMDRAFT_97212 (A0A6A6FGX8)
  1-(5-phospho-beta-D-ribosyl)-ATP + diphosphate = 5-phospho-alpha-D-ribose 1-diphosphate + ATP [RHEA:18473]
Step 3 of 9: phosphoribosyl-AMP cyclohydrolase (EC 3.5.4.19); phosphoribosyl-ATP diphosphatase (EC 3.6.1.31); histidinol dehydrogenase (EC 1.1.1.23). Genes: CERZMDRAFT_94363 (A0A6A6FS44)
  1-(5-phospho-beta-D-ribosyl)-5'-AMP + H2O = 1-(5-phospho-beta-D-ribosyl)-5-[(5-phospho-beta-D-ribosylamino)methylideneamino]imidazole-4-carboxamide [RHEA:20049]
  1-(5-phospho-beta-D-ribosyl)-ATP + H2O = 1-(5-phospho-beta-D-ribosyl)-5'-AMP + diphosphate + H(+) [RHEA:22828]
  L-histidinol + 2 NAD(+) + H2O = L-histidine + 2 NADH + 3 H(+) [RHEA:20641]
Step 4 of 9: 1-(5-phosphoribosyl)-5-[(5-phosphoribosylamino)methylideneamino]imidazole-4-carboxamide isomerase (EC 5.3.1.16). Genes: CERZMDRAFT_42370 (A0A6A6FEN3)
  1-(5-phospho-beta-D-ribosyl)-5-[(5-phospho-beta-D-ribosylamino)methylideneamino]imidazole-4-carboxamide = 5-[(5-phospho-1-deoxy-D-ribulos-1-ylimino)methylamino]-1-(5-phospho-beta-D-ribosyl)imidazole-4-carboxamide [RHEA:15469]
Step 5 of 9: imidazole glycerol-phosphate synthase (EC 4.3.2.10); glutaminase (EC 3.5.1.2). Genes: CERZMDRAFT_96308 (A0A6A6FJB8)
  5-[(5-phospho-1-deoxy-D-ribulos-1-ylimino)methylamino]-1-(5-phospho-beta-D-ribosyl)imidazole-4-carboxamide + L-glutamine = D-erythro-1-(imidazol-4-yl)glycerol 3-phosphate + 5-amino-1-(5-phospho-beta-D-ribosyl)imidazole-4-carboxamide + L-glutamate + H(+) [RHEA:24793]
  L-glutamine + H2O = L-glutamate + NH4(+) [RHEA:15889]
Step 6 of 9: imidazoleglycerol-phosphate dehydratase (EC 4.2.1.19). Genes: CERZMDRAFT_41978 (A0A6A6FEY7)
  D-erythro-1-(imidazol-4-yl)glycerol 3-phosphate = 3-(imidazol-4-yl)-2-oxopropyl phosphate + H2O [RHEA:11040]
Step 8 of 9: histidinol-phosphatase (EC 3.1.3.15). Genes: CERZMDRAFT_97120 (A0A6A6FH54)
  L-histidinol phosphate + H2O = L-histidinol + phosphate [RHEA:14465]
